Beta-alanine betaine biosynthesis

Organism: Triticum aestivum
Source: Plant Reactome R-TAE-1119528; GO: amino-acid betaine biosynthetic process (GO:0006578)

Inferred computationally, by protein orthology, from the curated rice pathway; names of forms and residue numbers follow that pathway's proteins.

Parent pathway: Amino acid biosynthesis

Steps in order:

Step 1. Beta-alanine methylation
Reaction: AdoMet + b-Ala => N-methyl-beta-alanine + AdoHcy
Location: cytosol
Catalysed by: Homologues of O-methyltransferase, amine N-methyltransferase activity (EC 2.1.1.49)
Where:
  AdoMet = S-adenosyl-L-methionine zwitterion
  b-Ala = beta-alanine zwitterion
  AdoHcy = S-adenosyl-L-homocysteine zwitterion
  Homologues of O-methyltransferase = any of LOC123146255, TraesCS6A02G405200, LOC123139980
Follows, from another pathway: Conversion of 3-aminopropionaldehyde to beta-alanine (in Beta-alanine biosynthesis I)
Followed by: step 2

Step 2. N-methyl-beta-alanine methylation
Reaction: N-methyl-beta-alanine + AdoMet => N,N-dimethyl-beta-alanine + AdoHcy
Location: cytosol
Followed by: step 3

Step 3. beta-alanine-betaine biosynthesis
Reaction: N,N-dimethyl-beta-alanine + AdoMet => beta-alanine betaine + AdoHcy
Location: cytosol

Genes (3): LOC123139980, LOC123146255, TraesCS6A02G405200